Organism: Zea mays Ky21
Source: MaizeGDB_E2P2_Ky21 E2P2 pathway table (computationally predicted pathway/genome database)

Steps:
1. a plant soluble heteroglycan + maltose <=> a plant soluble heteroglycan + D-glucopyranose (EC 2.4.1.25)
   enzyme: 4-alpha-glucanotransferase, encoded by Zm00031ab257920, Zm00031ab341640, Zm00031ab343540, Zm00031ab370440
2. D-glucopyranose + ATP => D-glucopyranose 6-phosphate + ADP + H+ (EC 2.7.1.1, 2.7.1.2)
   enzyme: hexokinase, encoded by Zm00031ab079720, Zm00031ab125460, Zm00031ab146530, Zm00031ab159140, Zm00031ab160230, Zm00031ab294590, Zm00031ab296200, Zm00031ab304990, Zm00031ab368040, Zm00031ab377940, Zm00031ab397730, Zm00031ab444670
3. D-glucopyranose 6-phosphate <=> α-D-glucopyranose 1-phosphate (EC 5.4.2.2)
   enzyme: phosphoglucomutase (alpha-D-glucose-1,6-bisphosphate-dependent), encoded by Zm00031ab038980, Zm00031ab057270, Zm00031ab165690, Zm00031ab225110, Zm00031ab285460, Zm00031ab285520, Zm00031ab285530, Zm00031ab318390, Zm00031ab321330, Zm00031ab321350
4. a plant soluble heteroglycan + phosphate => a plant soluble heteroglycan + α-D-glucopyranose 1-phosphate (EC 2.4.1.1)
   enzyme: glycogen phosphorylase, encoded by Zm00031ab060430, Zm00031ab152910
   follows step 1
5. α-D-glucopyranose 1-phosphate + UTP + H+ <=> UDP-α-D-glucose + diphosphate (EC 2.7.7.64, 2.7.7.9)
   enzyme: UTP-monosaccharide-1-phosphate uridylyltransferase, encoded by Zm00031ab007050, Zm00031ab236160, Zm00031ab246860, Zm00031ab246870, Zm00031ab283810
   follows step 3
6. α-D-glucose 6-phosphate <=> β-D-fructofuranose 6-phosphate (EC 5.3.1.9)
   enzyme: glucose-6-phosphate isomerase, encoded by Zm00031ab061840, Zm00031ab105050, Zm00031ab328620, Zm00031ab365180
   follows step 2
7. UDP-α-D-glucose + β-D-fructofuranose 6-phosphate => sucrose 6F-phosphate + UDP + H+ (EC 2.4.1.14)
   enzyme: sucrose-phosphate synthase, encoded by Zm00031ab023050, Zm00031ab148560, Zm00031ab174310, Zm00031ab183820, Zm00031ab244090, Zm00031ab286240, Zm00031ab379180, Zm00031ab402180
   follows step 5
8. sucrose 6F-phosphate + H2O => sucrose + phosphate (EC 3.1.3.24)
   enzyme: sucrose-phosphate phosphatase, encoded by Zm00031ab365560, Zm00031ab435520

Genes (47): Zm00031ab257920, Zm00031ab341640, Zm00031ab343540, Zm00031ab370440, Zm00031ab079720, Zm00031ab125460, Zm00031ab146530, Zm00031ab159140, Zm00031ab160230, Zm00031ab294590, Zm00031ab296200, Zm00031ab304990, Zm00031ab368040, Zm00031ab377940, Zm00031ab397730, Zm00031ab444670, Zm00031ab038980, Zm00031ab057270, Zm00031ab165690, Zm00031ab225110, Zm00031ab285460, Zm00031ab285520, Zm00031ab285530, Zm00031ab318390, Zm00031ab321330, Zm00031ab321350, Zm00031ab060430, Zm00031ab152910, Zm00031ab007050, Zm00031ab236160, Zm00031ab246860, Zm00031ab246870, Zm00031ab283810, Zm00031ab061840, Zm00031ab105050, Zm00031ab328620, Zm00031ab365180, Zm00031ab023050, Zm00031ab148560, Zm00031ab174310, Zm00031ab183820, Zm00031ab244090, Zm00031ab286240, Zm00031ab379180, Zm00031ab402180, Zm00031ab365560, Zm00031ab435520

The pathway described above is: sucrose biosynthesis II

Identifier: PWY-7238
Synonyms: sucrose biosynthesis II (from starch degradation intermediates); sucrose biosynthesis II (plant cytosol)
Pathway class: Sucrose Biosynthesis
Linked pathways: maltose -> TRANS-RXN-239 -> starch degradation II; D-glucopyranose -> starch degradation II -> glucose [in] => glucose [out]
Expected taxonomic range: Viridiplantae
Evidence in the reference record: experimental
References: PMID 16661543, 17080591, 20696445, 14996213, 23393426, 16640603, 16980562

Summary (from the reference record of this pathway):
General Background Sucrose is an important disaccharide in plants and plays a major role in moving carbon through the plant via the phloem from "source" tissues such as photosynthesizing leaves to "sink" tissues such as roots [PMID 23393426]. In the light, triose phosphate, the product of photosynthetic carbon fixation, is transported from the chloroplast into the cytoplasm where it is transformed to hexose phosphate by enzymes of the gluconeogenesis pathway. These hexoses are then used in sucrose biosynthesis. However, as shown in this pathway, sucrose is also produced from the degradation of starch reserves using maltose and β-D-glucopyranose exported from the chloroplast [PMID 23393426]. About This Pathway During starch breakdown in the chloroplast, maltose and β-D-glucopyranose are liberated through a cascade of different enzymatic reactions. maltose can then be transported to the cytosol via MEX1 while β-D-glucopyranose can be transported by pGlcT. In the cytosol, the maltose is used by DPE2 to attach glucosyl units to the poorly defined class of compounds referred to as Soluble HeteroGlycans (SHG). This liberates one glucose directly, but PHS2 can also liberate the deposited glucose from SHG in the form of α-D-glucopyranose 1-phosphate [PMID 16980562, 23393426, 16640603]. This can then be used in a series of reactions shared with the other sucrose biosynthesis pathway. Namely, α-D-glucopyranose 1-phosphate can be converted to UDP-α-D-glucose and then sucrose via a sucrose 6F-phosphate intermediate. Meanwhile, the β-D-glucopyranose derived from starch degradation can be converted to β-D-glucose 6-phosphate vias the activity of cytosolic hexokinase. This product can also then be funneled toward the production of α-D-glucopyranose 1-phosphate via the activity of a phosphoglucomutase. There is another enzyme that can form sucrose - EC 2.4.1.13, sucrose synthase. However, the name of this latter enzyme is misleading, since it has been shown that under most physiological conditions it catalyzes a sucrose cleavage reaction, and is thus involved in sucrose degradation (see sucrose degradation II (sucrose synthase)).
